Organism: Sinorhizobium sojae CCBAU 05684. Proteins placed by automatic annotation (unreviewed entries).

Sub-pathway: GMP from guanine
Step 1 of 1: hypoxanthine phosphoribosyltransferase (EC 2.4.2.8); xanthine phosphoribosyltransferase (EC 2.4.2.22). Genes: gpt (SJ05684_c14780, A0A249PAX9)
  GMP + diphosphate = guanine + 5-phospho-alpha-D-ribose 1-diphosphate [RHEA:25424]
  IMP + diphosphate = hypoxanthine + 5-phospho-alpha-D-ribose 1-diphosphate [RHEA:17973]
  XMP + diphosphate = xanthine + 5-phospho-alpha-D-ribose 1-diphosphate [RHEA:10800]

Pathway: GMP biosynthesis via salvage pathway (purine metabolism) in Sinorhizobium sojae CCBAU 05684.
